# Blnk
Organism: Mus musculus (translated from human by orthology)
Evidence: text mining, prediction, high-throughput screens or automatic expansion of pathway diagrams; not curated as such by hand
Identifier: Q9QUN3
Protein name: B-cell linker protein

Text-mined or predicted regulation:
- Igf1r acts on Blnk [NetworKIN; PMID 17570479]
- Ikzf1 acts on Blnk [REACH; PMID 19620627]
- Signalling regulators without a cited paper, each acts on Blnk: Insr [Li2012]
- Transcription factors without a cited paper, each regulates transcription of Blnk: Bhlhe22, Sox11 [ReMap, DoRothEA confidence D]; Cebpa [ARACNe-GTEx, PAZAR, DoRothEA confidence D]; Ctcf, E2f4, Foxa1, Gata3, Hnf4a, Tfap2c [PAZAR, DoRothEA confidence D]; Ebf1 [ENCODE-distal, ReMap, DoRothEA confidence D]; Ep300, Tbp, Znf143 [ENCODE-distal]
- Phosphorylation at Tyr72 by Igf1r [KEA; PMID 17570479]; Insr [Li2012]
- Phosphorylation at Tyr96 by Ikzf1 [REACH; PMID 19620627]; Hck [KEA; PMID 17570479]; Igf1r [KEA; PMID 17570479]; Src [Li2012]; Insr [Li2012]